EMBL GEMs Capnocytophaga gingivalis ATCC 33624: Fatty Acid Degradation
Organism: Capnocytophaga gingivalis ATCC 33624
3 reactions and 2 genes.
The model file names no subsystems; reactions are grouped by the subsystem or pathway that their identifiers have in BiGG, VMH, KEGG or MetaCyc, so a group may be only a fragment of its pathway.

- Crotonoyl-CoA + H+ + NADH -> Butanoyl-CoA + NAD+ in the cytosol. Acyl-CoA dehydrogenase (butanoyl-CoA) (EC 1.3.99.2), encoded by WP_002666230.1.
- H+ + Trans-Hex-2-enoyl-CoA + NADH -> Hexanoyl-CoA (n-C6:0CoA) + NAD+ in the cytosol. Acyl-CoA dehydrogenase (hexanoyl-CoA) (EC 1.3.1.44), encoded by WP_002666230.1.
- ATP + CoA + Tetradecanoate (n-C14:0) -> AMP + Diphosphate + Tetradecanoyl-CoA (n-C14:0CoA) in the cytosol. Fatty acid  CoA ligase  tetradecanoate, encoded by WP_002670154.1.